A KEGG organism pathway
Organism: Chryseolinea soli (Prokaryotes > Bacteria > Bacteroidota > Chryseolinea)
Projected from a reference pathway through KEGG orthologs, so not all of it need apply to this organism.

## Reaction sequence 1
(1) Sulfate <=> Adenylyl sulfate. ATP + Sulfate <=> Diphosphate + Adenylyl sulfate (R00529, EC 2.7.7.4). Catalysed by sulfate adenylyltransferase subunit 1: cysN (D4L85_22030); sulfate adenylyltransferase subunit 2: cysD (D4L85_22025).
(2) Adenylyl sulfate => 3'-Phosphoadenylyl sulfate. ATP + Adenylyl sulfate <=> ADP + 3'-Phosphoadenylyl sulfate (R00509, EC 2.7.1.25). Catalysed by adenylylsulfate kinase: cysC (D4L85_22020).
(3) 3'-Phosphoadenylyl sulfate => Sulfite. Thioredoxin + 3'-Phosphoadenylyl sulfate <=> Thioredoxin disulfide + Sulfite + Adenosine 3',5'-bisphosphate (R02021, EC 1.8.4.8). Catalysed by phosphoadenosine phosphosulfate reductase: D4L85_21900.
(4) Sulfite <=> Hydrogen sulfide. Hydrogen sulfide + 6 Oxidized ferredoxin + 3 H2O <=> Sulfite + 6 Reduced ferredoxin + 6 H+ (R00859, EC 1.8.7.1). Catalysed by sulfite reductase (ferredoxin): D4L85_32335.

## Further reactions
  L-Serine => O-Acetyl-L-serine. L-Serine + Acetyl-CoA <=> O-Acetyl-L-serine + CoA (R00586, EC 2.3.1.30). Catalysed by serine O-acetyltransferase: D4L85_20880.
  3'-Phosphoadenylyl sulfate => Adenylyl sulfate. 3'-Phosphoadenylyl sulfate + H2O <=> Adenylyl sulfate + Orthophosphate (R00508, EC 3.1.3.7). Catalysed by 3'(2'), 5'-bisphosphate nucleotidase: cysQ (D4L85_22040); bifunctional oligoribonuclease and PAP phosphatase NrnA: D4L85_06930.
  O-Succinyl-L-homoserine + Hydrogen sulfide => Succinate + L-Homocysteine. O-Succinyl-L-homoserine + Hydrogen sulfide <=> L-Homocysteine + Succinate (R01288, EC 2.5.1.48, 2.5.1.-). Catalysed by cystathionine gamma-synthase: D4L85_13610; O-succinylhomoserine sulfhydrylase: D4L85_23025.
  L-Homocysteine => Hydrogen sulfide. L-Homocysteine + H2O <=> Hydrogen sulfide + Ammonia + 2-Oxobutanoate (R01283, EC 4.4.1.2). Catalysed by cystathionine gamma-lyase / homocysteine desulfhydrase: D4L85_07900.
  Methanethiol => Dimethyl sulfide. S-Adenosyl-L-methionine + Methanethiol <=> S-Adenosyl-L-homocysteine + Dimethyl sulfide (R11546, EC 2.1.1.334). Catalysed by methanethiol S-methyltransferase: D4L85_22730.
  L-Homoserine => O-Succinyl-L-homoserine. Succinyl-CoA + L-Homoserine <=> CoA + O-Succinyl-L-homoserine (R01777, EC 2.3.1.46). Catalysed by homoserine O-acetyltransferase/O-succinyltransferase: metX (D4L85_12260).

This pathway is Sulfur metabolism - Chryseolinea soli.
KEGG pathway chk00920
Class: Metabolism > Energy metabolism

## Modules complete in this genome
  Assimilatory sulfate reduction, sulfate => H2S (M00176)
